Organism: Castanea mollissima
Source: PlantRegMap (part 1 of 2)

Genes with the motif in their promoter (2312):
g72132, g39843, g21789, g13405, maker-scaffold20749-augustus-gene-0.1, maker-scaffold00604-augustus-gene-0.41, g74899, g30551, maker-scaffold28286-snap-gene-0.8, augustus_masked-scaffold03963-abinit-gene-0.8, augustus_masked-scaffold18378-abinit-gene-0.1, maker-scaffold16429-snap-gene-0.6, g4005, g72511, g26362, g51043, g23950, maker-scaffold10062-snap-gene-0.11, g77083, maker-scaffold01355-augustus-gene-0.27, g19104, g57386, maker-scaffold01469-augustus-gene-0.27, g49340, g31466,
augustus_masked-scaffold06785-abinit-gene-0.3, g40421, g3585, snap_masked-scaffold00198-abinit-gene-0.18, g70161, g5303, g31770, g18424, augustus_masked-scaffold06372-abinit-gene-0.2, maker-scaffold05746-augustus-gene-0.11, g77760, g25167, maker-scaffold00759-snap-gene-0.64, maker-scaffold01270-augustus-gene-0.31, g34396, maker-scaffold04445-augustus-gene-0.13, g43846, maker-scaffold23287-augustus-gene-0.2, g3199, g76005, maker-scaffold01425-augustus-gene-0.43, g66166, g926, g74793, g50932,
g9265, snap_masked-scaffold00275-abinit-gene-0.17, augustus_masked-scaffold06600-abinit-gene-0.2, maker-scaffold34427-snap-gene-0.6, g56273, g10350, maker-scaffold19230-augustus-gene-0.6, g50717, g73797, g17668, maker-scaffold09055-augustus-gene-0.13, augustus_masked-scaffold00486-abinit-gene-0.7, maker-scaffold00748-snap-gene-0.41, g12123, maker-scaffold01758-augustus-gene-0.27, g46440, snap_masked-scaffold00337-abinit-gene-1.5, g40100, g56779, g31350, maker-scaffold06419-augustus-gene-0.6, maker-scaffold02514-snap-gene-0.29, maker-scaffold00309-augustus-gene-0.39, g49498, g1301,
augustus_masked-scaffold05003-abinit-gene-0.1, g58070, augustus_masked-scaffold07137-abinit-gene-0.0, augustus_masked-scaffold01366-abinit-gene-0.9, g48208, g9788, maker-scaffold05081-snap-gene-0.16, g60874, maker-scaffold00340-augustus-gene-1.10, g62437, augustus_masked-scaffold00780-abinit-gene-0.4, g43491, maker-scaffold04492-snap-gene-0.18, maker-scaffold00854-augustus-gene-0.40, maker-scaffold10639-augustus-gene-0.8, maker-scaffold03942-augustus-gene-0.11, maker-scaffold00143-augustus-gene-1.26, g41149, g21070, g79800, maker-scaffold01129-augustus-gene-0.34, augustus_masked-scaffold01939-abinit-gene-0.7, maker-scaffold00579-snap-gene-0.28, augustus_masked-scaffold00053-abinit-gene-1.4, g13506,
augustus_masked-scaffold17077-abinit-gene-0.0, augustus_masked-scaffold10231-abinit-gene-0.1, g63200, augustus_masked-scaffold24928-abinit-gene-0.0, g21204, g46844, g71247, g6907, g4152, snap_masked-scaffold20582-abinit-gene-0.4, augustus_masked-scaffold02647-abinit-gene-0.0, augustus_masked-scaffold03592-abinit-gene-0.5, g5147, g19497, g49380, g69417, maker-scaffold17227-snap-gene-0.3, g79890, augustus_masked-scaffold20076-abinit-gene-0.0, g63934, g16548, g72469, g8581, g41544, g10989,
g58810, g68804, maker-scaffold00327-snap-gene-0.47, augustus_masked-scaffold02562-abinit-gene-0.5, g61488, g58523, g2162, maker-scaffold02746-augustus-gene-0.21, g68574, maker-scaffold02205-augustus-gene-0.35, g67143, maker-scaffold01918-snap-gene-0.31, g34710, g849, g72098, g22633, g40290, g781, g38638, g77373, maker-scaffold04069-snap-gene-0.16, maker-scaffold00015-snap-gene-0.36, g45109, g22209, augustus_masked-scaffold00100-abinit-gene-0.7,
g39997, g47018, snap_masked-scaffold00067-abinit-gene-0.24, maker-scaffold02000-augustus-gene-0.33, g14513, g17347, g24195, g5189, maker-scaffold01097-augustus-gene-0.30, g328, g13032, g31618, maker-scaffold03279-augustus-gene-0.20, augustus_masked-scaffold07837-abinit-gene-0.5, g19700, g10266, maker-scaffold03568-augustus-gene-0.15, g2481, g31139, g21286, maker-scaffold00100-augustus-gene-0.36, g26571, g26938, maker-scaffold37591-snap-gene-0.3, g4555,
g7672, maker-scaffold03442-snap-gene-0.19, g66824, maker-scaffold00555-augustus-gene-0.35, snap_masked-scaffold02104-abinit-gene-0.21, g63780, g70951, g23988, maker-scaffold00877-snap-gene-0.37, g50222, g11806, g61070, g2311, g30066, maker-scaffold04324-snap-gene-0.13, g33497, maker-scaffold07596-augustus-gene-0.8, g53252, maker-scaffold20063-augustus-gene-0.3, g71045, augustus_masked-scaffold11639-abinit-gene-0.0, g29331, g18324, maker-scaffold03826-augustus-gene-0.28, g66222,
g41811, g7325, g29542, maker-scaffold13110-snap-gene-0.12, augustus_masked-scaffold03433-abinit-gene-0.0, g36611, maker-scaffold08594-snap-gene-0.10, g72609, g12734, g43655, snap_masked-scaffold15949-abinit-gene-0.5, g35779, g20086, g1583, g56652, g12957, g23334, maker-scaffold04579-augustus-gene-0.18, g60043, maker-scaffold00456-snap-gene-0.35, g24841, g18902, g21560, g28099, augustus_masked-scaffold10367-abinit-gene-0.0,
g40789, g76560, g2966, g79371, g12915, g70609, g56684, augustus_masked-scaffold02300-abinit-gene-0.7, maker-scaffold00937-snap-gene-0.35, maker-scaffold01446-snap-gene-0.43, g5116, g2851, maker-scaffold01731-augustus-gene-0.26, g3197, g28693, g5611, g67332, g55962, g66359, g17781, g33710, maker-scaffold19446-augustus-gene-0.3, maker-scaffold04589-snap-gene-0.19, g52863, g3068,
g32573, g20305, g60056, snap_masked-scaffold05000-abinit-gene-0.9, g64824, maker-scaffold13540-augustus-gene-0.6, augustus_masked-scaffold11877-abinit-gene-0.1, g38433, augustus_masked-scaffold04510-abinit-gene-0.5, g52381, snap_masked-scaffold18620-abinit-gene-0.2, g66920, g911, g16045, g25963, g44230, g14802, g28932, g17799, maker-scaffold02346-augustus-gene-0.20, g39909, snap_masked-scaffold18292-abinit-gene-0.2, augustus_masked-scaffold19095-abinit-gene-0.2, g63736, maker-scaffold00198-snap-gene-1.26,
augustus_masked-scaffold01905-abinit-gene-0.7, g38570, g15573, g39646, g62228, maker-scaffold03287-augustus-gene-0.18, g79094, g32887, g69813, g15154, g24168, g47485, maker-scaffold01469-augustus-gene-0.29, g70153, maker-scaffold02461-augustus-gene-0.20, g53606, g17721, g47360, augustus_masked-scaffold00009-abinit-gene-2.21, augustus_masked-scaffold23485-abinit-gene-0.0, maker-scaffold00608-augustus-gene-0.31, augustus_masked-scaffold08926-abinit-gene-0.4, maker-scaffold28118-augustus-gene-0.4, g28933, g63909,
g59373, augustus_masked-scaffold02514-abinit-gene-0.6, maker-scaffold02288-snap-gene-0.35, g44805, g41791, g17890, g40561, maker-scaffold09601-augustus-gene-0.10, snap_masked-scaffold10029-abinit-gene-0.9, g57278, maker-scaffold00288-augustus-gene-1.9, g15321, g23844, maker-scaffold00232-augustus-gene-0.39, g64821, g11002, g23206, maker-scaffold07451-augustus-gene-0.8, augustus_masked-scaffold00530-abinit-gene-0.5, g46609, g462, maker-scaffold04198-snap-gene-0.17, maker-scaffold00257-augustus-gene-1.29, g37291, g20304,
maker-scaffold09069-augustus-gene-0.8, g56642, g51096, maker-scaffold00514-augustus-gene-1.12, maker-scaffold02440-snap-gene-0.21, g56437, g4000, maker-scaffold00707-snap-gene-0.43, maker-scaffold00585-augustus-gene-0.21, g57630, g18815, g12504, g22513, g47802, g47017, maker-scaffold00788-augustus-gene-0.44, g47861, g69276, g15280, g53483, augustus_masked-scaffold24175-abinit-gene-0.0, g63423, g37234, g16690, g65972,
g48191, g8026, maker-scaffold07414-augustus-gene-0.7, g3927, g11500, g5850, g35959, g7169, g24296, g34561, g48062, g44964, g11382, g46599, augustus_masked-scaffold14110-abinit-gene-0.0, g3299, g20298, augustus_masked-scaffold13630-abinit-gene-0.0, g12586, augustus_masked-scaffold02771-abinit-gene-0.1, g59504, maker-scaffold02256-snap-gene-0.31, g9426, maker-scaffold03181-snap-gene-0.24, augustus_masked-scaffold05281-abinit-gene-0.4,
g47390, augustus_masked-scaffold15902-abinit-gene-0.0, g28412, maker-scaffold11450-snap-gene-0.5, g30530, g61391, g61867, g8422, g49369, augustus_masked-scaffold29675-abinit-gene-0.1, g77899, maker-scaffold00952-augustus-gene-0.49, g28983, g2427, snap_masked-scaffold03590-abinit-gene-0.26, g19876, g18108, maker-scaffold03438-augustus-gene-0.10, augustus_masked-scaffold06169-abinit-gene-0.0, maker-scaffold00526-snap-gene-0.43, g6978, g3415, maker-scaffold01542-augustus-gene-0.45, augustus_masked-scaffold20447-abinit-gene-0.0, g15580,
g50655, g72582, augustus_masked-scaffold07328-abinit-gene-0.1, g59740, g31795, g19113, g21476, maker-scaffold06725-snap-gene-0.10, g14839, g44907, g13054, snap_masked-scaffold07793-abinit-gene-0.9, maker-scaffold02329-snap-gene-0.24, g22135, g33280, g27786, snap_masked-scaffold05138-abinit-gene-0.9, g27689, maker-scaffold01093-augustus-gene-0.27, g43916, g52399, g40790, maker-scaffold02180-augustus-gene-0.15, g22968, maker-scaffold01873-snap-gene-0.22,
g4448, g29555, g9275, maker-scaffold00258-snap-gene-0.47, g50483, g42564, maker-scaffold07541-snap-gene-0.18, g51071, g52340, maker-scaffold00401-snap-gene-1.17, g22679, g44074, maker-scaffold04035-snap-gene-0.17, g10845, maker-scaffold14132-snap-gene-0.7, g58739, g40602, g69470, g55503, g47111, g55352, g19988, g45157, g71353, augustus_masked-scaffold00686-abinit-gene-0.13,
g33185, augustus_masked-scaffold19728-abinit-gene-0.0, augustus_masked-scaffold33437-abinit-gene-0.0, augustus_masked-scaffold01395-abinit-gene-0.6, g45241, g56703, maker-scaffold01917-augustus-gene-0.26, g36286, g79524, g57812, g52955, maker-scaffold01812-snap-gene-0.37, g57267, g28024, maker-scaffold02455-augustus-gene-0.26, g3965, g38612, g4988, g409, g10100, g15325, g6186, g12637, maker-scaffold00980-snap-gene-0.44, g55969,
augustus_masked-scaffold03418-abinit-gene-0.0, g63049, maker-scaffold09429-augustus-gene-0.7, g75782, maker-scaffold06979-snap-gene-0.16, g23921, g29255, g5863, g58209, maker-scaffold06169-augustus-gene-0.14, g26085, g28490, maker-scaffold01316-snap-gene-0.45, g69393, g48136, g39774, g39272, g1501, g70845, augustus_masked-scaffold09633-abinit-gene-0.0, augustus_masked-scaffold08032-abinit-gene-0.0, g30659, g9461, maker-scaffold00337-augustus-gene-0.39, g39201,
augustus_masked-scaffold02473-abinit-gene-0.0, maker-scaffold05856-augustus-gene-0.16, maker-scaffold09067-augustus-gene-0.3, g54881, augustus_masked-scaffold33233-abinit-gene-0.0, snap_masked-scaffold02603-abinit-gene-0.14, maker-scaffold00365-snap-gene-1.17, augustus_masked-scaffold01614-abinit-gene-0.5, g6769, maker-scaffold19466-snap-gene-0.5, maker-scaffold19940-snap-gene-0.4, maker-scaffold05214-augustus-gene-0.19, g33757, g2871, g36213, g68123, maker-scaffold38779-snap-gene-0.2, maker-scaffold11796-augustus-gene-0.9, g4216, g33633, g13128, maker-scaffold00802-snap-gene-0.47, maker-scaffold00073-augustus-gene-0.22, g58279, maker-scaffold03696-snap-gene-0.19,
g15233, augustus_masked-scaffold30658-abinit-gene-0.0, g75157, maker-scaffold11944-snap-gene-0.5, g49222, g28605, maker-scaffold01554-snap-gene-0.87, g42182, g14514, g15786, g43605, g23557, maker-scaffold01950-snap-gene-0.33, g6511, maker-scaffold00726-snap-gene-0.30, maker-scaffold01036-augustus-gene-0.35, maker-scaffold06799-augustus-gene-0.22, g23610, g18265, g60331, g19889, snap_masked-scaffold09318-abinit-gene-0.11, snap_masked-scaffold01771-abinit-gene-0.9, augustus_masked-scaffold12334-abinit-gene-0.0, g1206,
g55820, g1766, g77194, g53311, maker-scaffold04213-augustus-gene-0.18, g72597, g45350, g38417, g34964, g55314, maker-scaffold10044-snap-gene-0.9, g5669, g2496, maker-scaffold01163-augustus-gene-0.28, g20434, snap_masked-scaffold17384-abinit-gene-0.4, g46170, g19636, maker-scaffold23715-augustus-gene-0.2, g13346, g69729, snap_masked-scaffold02546-abinit-gene-0.14, maker-scaffold02848-snap-gene-0.15, augustus_masked-scaffold11573-abinit-gene-0.1, maker-scaffold04306-augustus-gene-0.23,
g15618, maker-scaffold18874-snap-gene-0.3, g16870, g68055, g28141, g49506, g13176, g18252, g32098, g45897, g53748, g25392, g10044, g54038, g50024, g6084, g6810, g67913, g66995, maker-scaffold05291-augustus-gene-0.16, g60693, g12462, g30614, g35594, g58611,
g33954, g60438, augustus_masked-scaffold00498-abinit-gene-0.0, g32504, g67130, snap_masked-scaffold02908-abinit-gene-0.20, g44648, snap_masked-scaffold17428-abinit-gene-0.2, g63225, g46016, maker-scaffold04676-augustus-gene-0.13, maker-scaffold00234-snap-gene-1.22, maker-scaffold00391-augustus-gene-0.43, g78825, augustus_masked-scaffold03584-abinit-gene-0.0, g71190, g48373, g51180, g47678, maker-scaffold00578-augustus-gene-0.24, g47019, g21503, maker-scaffold02621-augustus-gene-0.19, snap_masked-scaffold36931-abinit-gene-0.3, g48157,
maker-scaffold00458-snap-gene-0.44, g51687, g20849, augustus_masked-scaffold02813-abinit-gene-0.2, g32982, maker-scaffold11400-snap-gene-0.9, augustus_masked-scaffold00084-abinit-gene-1.17, g18666, g35904, g73627, g4854, g8895, maker-scaffold00624-snap-gene-0.39, g5878, g34211, g33600, g74520, maker-scaffold07005-augustus-gene-0.15, augustus_masked-scaffold00497-abinit-gene-0.11, g5584, g23513, augustus_masked-scaffold01899-abinit-gene-0.2, g13138, g65073, g65619,
g19883, g21108, maker-scaffold26486-augustus-gene-0.6, g10407, maker-scaffold00267-snap-gene-1.14, g78268, augustus_masked-scaffold07212-abinit-gene-0.3, g67645, augustus_masked-scaffold09579-abinit-gene-0.1, g38174, g19360, g11203, g59460, g71284, g14909, maker-scaffold08266-augustus-gene-0.18, snap_masked-scaffold20722-abinit-gene-0.3, g51366, g31762, snap_masked-scaffold22027-abinit-gene-0.2, g7385, g57986, g8126, maker-scaffold00851-augustus-gene-0.48, g33242,
g32372, g3083, augustus_masked-scaffold09481-abinit-gene-0.0, g61615, g61666, g32878, g63658, maker-scaffold05207-augustus-gene-0.12, g64414, g44188, g16804, g56239, maker-scaffold01343-augustus-gene-0.30, g12907, g1781, g61806, augustus_masked-scaffold03799-abinit-gene-0.3, augustus_masked-scaffold15680-abinit-gene-0.0, augustus_masked-scaffold00096-abinit-gene-1.14, g30074, maker-scaffold00223-augustus-gene-0.21, g2169, g47919, g47370, g59184,
g6661, g57442, g1796, snap_masked-scaffold05909-abinit-gene-0.10, g50688, g394, maker-scaffold03136-snap-gene-0.30, augustus_masked-scaffold07924-abinit-gene-0.3, g25607, g16351, g28033, g17720, g69379, augustus_masked-scaffold13146-abinit-gene-0.2, g38922, g1858, g26975, g23794, maker-scaffold03873-augustus-gene-0.22, g59243, g30049, augustus_masked-scaffold02225-abinit-gene-0.6, g31938, g50950, g67005,
g69885, maker-scaffold00517-snap-gene-0.36, augustus_masked-scaffold03428-abinit-gene-0.4, g37147, g72727, g38685, g40400, g173, maker-scaffold02059-augustus-gene-0.34, g34898, augustus_masked-scaffold00005-abinit-gene-1.9, g36728, maker-scaffold14653-augustus-gene-0.3, g5054, augustus_masked-scaffold05591-abinit-gene-0.5, g28480, augustus_masked-scaffold03069-abinit-gene-0.9, maker-scaffold05405-snap-gene-0.22, g8995, maker-scaffold09837-augustus-gene-0.15, g4401, g45149, g9766, g62049, g26622,
maker-scaffold11979-augustus-gene-0.5, g25323, g55085, g65506, g32897, g56783, g35510, g67215, g38621, g62861, g21917, maker-scaffold08732-snap-gene-0.8, g3986, g28844, maker-scaffold00036-augustus-gene-1.33, g15109, maker-scaffold03791-snap-gene-0.10, g1188, g33190, g78218, g21628, g35122, maker-scaffold00676-augustus-gene-0.35, g57546, g47527,
g18015, maker-scaffold01482-snap-gene-0.28, g75850, g25367, g39756, g45466, g71244, g53449, g14711, g33217, g20472, augustus_masked-scaffold00099-abinit-gene-1.0, g4050, g11766, g4901, augustus_masked-scaffold37781-abinit-gene-0.0, g3131, g30895, g25675, g50389, g16269, g49208, g40390, g76334, maker-scaffold21677-snap-gene-0.4,
g3605, g19164, augustus_masked-scaffold06917-abinit-gene-0.4, maker-scaffold02784-augustus-gene-0.29, snap_masked-scaffold00900-abinit-gene-0.29, augustus_masked-scaffold20233-abinit-gene-0.0, augustus_masked-scaffold14910-abinit-gene-0.1, g17395, g61889, maker-scaffold04541-snap-gene-0.11, augustus_masked-scaffold08524-abinit-gene-0.0, g53752, g12049, augustus_masked-scaffold00227-abinit-gene-1.3, g55281, g7165, maker-scaffold23975-augustus-gene-0.2, g4893, g9525, g54252, g10204, g7388, g1894, g39409, g17426,
g26197, g14300, g70612, g15035, g16721, g47212, maker-scaffold00978-augustus-gene-0.43, g54411, g47789, maker-scaffold01149-augustus-gene-0.45, g48358, maker-scaffold01493-augustus-gene-0.34, maker-scaffold04447-augustus-gene-0.8, g15106, g77087, g62380, g9215, maker-scaffold12734-snap-gene-0.5, augustus_masked-scaffold05648-abinit-gene-0.0, g8064, g48151, g53490, g37862, g67369, g71555,
g32551, g12636, g36615, g167, g16136, g7629, g44546, snap_masked-scaffold00470-abinit-gene-0.45, g2270, g29469, maker-scaffold00940-snap-gene-0.47, g5077, g20660, maker-scaffold04429-augustus-gene-0.12, maker-scaffold06585-augustus-gene-0.9, g20571, g22073, g6364, maker-scaffold07010-augustus-gene-0.15, g29281, maker-scaffold00716-snap-gene-0.29, maker-scaffold00351-snap-gene-1.21, g29051, g25245, g41573,
maker-scaffold05761-augustus-gene-0.8, maker-scaffold04480-snap-gene-0.14, g42942, g45127, g36068, maker-scaffold07762-snap-gene-0.9, g14144, g27216, maker-scaffold02799-snap-gene-0.24, g47586, g30989, g57351, g72692, g30524, maker-scaffold00122-snap-gene-0.45, g38590, snap_masked-scaffold03976-abinit-gene-0.15, g45434, g38811, augustus_masked-scaffold04994-abinit-gene-0.3, g5809, maker-scaffold09373-snap-gene-0.10, g49553, g18621, maker-scaffold03647-augustus-gene-0.25,
g26778, snap_masked-scaffold01971-abinit-gene-0.13, g17326, maker-scaffold10602-augustus-gene-0.9, maker-scaffold05696-augustus-gene-0.20, g59930, g72663, g55500, maker-scaffold14337-snap-gene-0.6, g8776, g16971, g26310, maker-scaffold02054-augustus-gene-0.26, g14630, g15131, augustus_masked-scaffold00957-abinit-gene-0.0, g59732, g74519, maker-scaffold15505-augustus-gene-0.2, maker-scaffold07234-snap-gene-0.17, maker-scaffold01209-augustus-gene-0.36, g8171, maker-scaffold00046-augustus-gene-1.28, maker-scaffold00660-snap-gene-0.23, g37785,
g13418, maker-scaffold11760-snap-gene-0.10, g146, g16937, g47745, snap_masked-scaffold12555-abinit-gene-0.2, augustus_masked-scaffold01336-abinit-gene-0.13, g39388, g3217, g26805, g9401, maker-scaffold05014-augustus-gene-0.14, g1812, g9479, snap_masked-scaffold12419-abinit-gene-0.6, g36103, augustus_masked-scaffold02731-abinit-gene-0.0, augustus_masked-scaffold04856-abinit-gene-0.1, g5473, g20021, g45201, maker-scaffold00699-snap-gene-0.66, g5411, augustus_masked-scaffold07193-abinit-gene-0.2, g23611,
g54727, maker-scaffold04950-augustus-gene-0.16, g6444, g48618, augustus_masked-scaffold07800-abinit-gene-0.4, augustus_masked-scaffold01001-abinit-gene-0.3, maker-scaffold00278-augustus-gene-0.34, g2863, g57076, g51240, g7283, g46240, augustus_masked-scaffold09155-abinit-gene-0.1, g10819, maker-scaffold12150-snap-gene-0.10, g21798, g2379, g66433, g10647, maker-scaffold06888-augustus-gene-0.10, snap_masked-scaffold03304-abinit-gene-0.20, g27407, g13565, g10358, g13852,
g68612, g34774, g28061, maker-scaffold08811-augustus-gene-0.6, g13983, g39369, g42186, g8153, g23376, g47622, g48218, augustus_masked-scaffold00504-abinit-gene-0.7, g25514, g60423, g55878, augustus_masked-scaffold14300-abinit-gene-0.0, g43277, g25300, g44621, maker-scaffold00024-snap-gene-0.43, g35511, g9566, maker-scaffold11912-augustus-gene-0.10, g57827, g37404,
g46510, g58092, augustus_masked-scaffold03933-abinit-gene-0.5, g61092, g79117, g41825, maker-scaffold04673-snap-gene-0.16, g42443, g39429, g25608, maker-scaffold00387-augustus-gene-0.22, g11489, g32005, g42406, snap_masked-scaffold00210-abinit-gene-0.11, maker-scaffold11438-augustus-gene-0.4, g31321, g31182, g66533, augustus_masked-scaffold06278-abinit-gene-0.7, g27507, maker-scaffold06052-snap-gene-0.15, g28525, maker-scaffold09447-snap-gene-0.11, g718,
g42349, maker-scaffold01269-augustus-gene-0.37, g16998, g53482, g33658, g28417, g78467, augustus_masked-scaffold04020-abinit-gene-0.4, maker-scaffold00032-snap-gene-2.14, augustus_masked-scaffold14592-abinit-gene-0.0, g62778, g54600, g69892, maker-scaffold07673-snap-gene-0.12, g25986, g10055, g11419, g52453, g63462, g74498, snap_masked-scaffold05513-abinit-gene-0.13, g65019, g60158, g48219, g57517,
g35418, g75711, maker-scaffold00622-snap-gene-0.55, snap_masked-scaffold09971-abinit-gene-0.9, g1765, g25528, g74857, g26032, g36638, g14710, g2855, g68761, g33127, g69526, g70666, augustus_masked-scaffold05614-abinit-gene-0.3, g75876, augustus_masked-scaffold04684-abinit-gene-0.0, g72642, g49944, maker-scaffold03075-augustus-gene-0.21, g55874, maker-scaffold03929-snap-gene-0.15, snap_masked-scaffold30149-abinit-gene-0.1, g12824,
g14800, g21827, g62116, g16806, augustus_masked-scaffold21423-abinit-gene-0.0, maker-scaffold05711-augustus-gene-0.16, maker-scaffold07893-snap-gene-0.10, g56402, g32948, augustus_masked-scaffold00109-abinit-gene-0.0, augustus_masked-scaffold12198-abinit-gene-0.0, maker-scaffold01935-augustus-gene-0.24, g75700, g43164, maker-scaffold10336-snap-gene-0.14, g56230, g23271, g6507, maker-scaffold08789-augustus-gene-0.11, g13421, g894, g2733, g54561, maker-scaffold01883-augustus-gene-0.31, g53848,
g26210, g75288, maker-scaffold12976-augustus-gene-0.2, g2068, maker-scaffold11218-snap-gene-0.15, g21015, g29777, augustus_masked-scaffold07939-abinit-gene-0.1, augustus_masked-scaffold00295-abinit-gene-1.1, maker-scaffold00922-augustus-gene-0.45, g46500, g16149, g12, g73937, g44254, g60780, g29957, maker-scaffold02096-augustus-gene-0.22, g26185, augustus_masked-scaffold04687-abinit-gene-0.1, g10418, augustus_masked-scaffold08943-abinit-gene-0.4, g46982, g53529, augustus_masked-scaffold11108-abinit-gene-0.5,
maker-scaffold06661-augustus-gene-0.9, g51790, g8334, g32262, snap_masked-scaffold18014-abinit-gene-0.3, snap_masked-scaffold13428-abinit-gene-0.7, maker-scaffold16798-snap-gene-0.5, snap_masked-scaffold11712-abinit-gene-0.4, g35148, maker-scaffold01163-augustus-gene-0.27, g25050, maker-scaffold00673-snap-gene-0.33, g2010, maker-scaffold03195-augustus-gene-0.20, g34168, g20282, g9496, g54400, g17684, g38314, g3251, augustus_masked-scaffold05202-abinit-gene-0.2, g55572, g63716, g71377

Regulon: maker-scaffold02655-snap-gene-0.28 targets
